Protein homeostasis > protein quality control > ER Quality Control (ERQC) machinery > BiP chaperone system
Arabidopsis thaliana, MapMan bin assignment (PLAZA 5.0)

Identifier: 19.1.1.2
Parent bin: Protein homeostasis > protein quality control > ER Quality Control (ERQC) machinery
Child terms with annotated genes: Protein homeostasis > protein quality control > ER Quality Control (ERQC) machinery > BiP chaperone system > ERdj3B-BiP-SDF2 chaperone complex (5); Protein homeostasis > protein quality control > ER Quality Control (ERQC) machinery > BiP chaperone system > co-chaperone (ERdj3a) (1); Protein homeostasis > protein quality control > ER Quality Control (ERQC) machinery > BiP chaperone system > co-chaperone (P58/ERdj6) (1); Protein homeostasis > protein quality control > ER Quality Control (ERQC) machinery > BiP chaperone system > co-chaperone (ERdj7) (1); Protein homeostasis > protein quality control > ER Quality Control (ERQC) machinery > BiP chaperone system > nucleotide exchange factor (Grp170) (1); Protein homeostasis > protein quality control > ER Quality Control (ERQC) machinery > BiP chaperone system > nucleotide exchange factor (Sil1) (1)

Protein homeostasis > protein quality control > ER Quality Control (ERQC) machinery > BiP chaperone system > ERdj3B-BiP-SDF2 chaperone complex (5):
- AT1G11660 (heat shock protein 70 (Hsp 70) family protein)
- ATERDJ3B (DNAJ heat shock family protein)
- Hsp70-15 (Heat shock protein 70 (Hsp 70) family protein)
- HSP91 (heat shock protein 91)
- SDF2 (stromal cell-derived factor 2-like protein precursor)

Protein homeostasis > protein quality control > ER Quality Control (ERQC) machinery > BiP chaperone system > co-chaperone (ERdj3a) (1):
- ATERDJ3A (DNAJ heat shock N-terminal domain-containing protein)

Protein homeostasis > protein quality control > ER Quality Control (ERQC) machinery > BiP chaperone system > co-chaperone (P58/ERdj6) (1):
- P58IPK (DnaJ P58IPK-like protein)

Protein homeostasis > protein quality control > ER Quality Control (ERQC) machinery > BiP chaperone system > co-chaperone (ERdj7) (1):
- AT1G61770 (Chaperone DnaJ-domain superfamily protein)

Protein homeostasis > protein quality control > ER Quality Control (ERQC) machinery > BiP chaperone system > nucleotide exchange factor (Grp170) (1):
- AT4G16660 (heat shock protein 70 (Hsp 70) family protein)

Protein homeostasis > protein quality control > ER Quality Control (ERQC) machinery > BiP chaperone system > nucleotide exchange factor (Sil1) (1):
AT3G51980
